L-threonine degradation via oxydo-reductase pathway in Capnocytophaga felis

Class: Amino-acid degradation. Proteins placed by automatic annotation (unreviewed entries).

Sub-pathway: glycine from L-threonine
Step 2 of 2: glycine C-acetyltransferase (EC 2.3.1.29). Genes: kbl (RCZ01_05680, A0A5M4B7V5)
  glycine + acetyl-CoA = (2S)-2-amino-3-oxobutanoate + CoA [RHEA:20736]
